One subsystem of EMBL GEMs Pseudomonas sabulinigri JCM 14963, a genome-scale metabolic model of Pseudomonas sabulinigri JCM 14963: 11 reactions and 9 genes.
The model file names no subsystems; reactions are grouped by the subsystem or pathway that their identifiers have in BiGG, VMH, KEGG or MetaCyc, so a group may be only a fragment of its pathway.

reaction | equation | compartment | EC | gene rule | PMID
Glucose 6-phosphate dehydrogenase | D-Glucose 6-phosphate + Nicotinamide adenine dinucleotide phosphate <=> 6-phospho-D-glucono-1,5-lactone + H+ + Nicotinamide adenine dinucleotide phosphate - reduced | cytosol | 1.1.1.49 | WP_092288476.1 | -
6-phosphogluconolactonase | 6-phospho-D-glucono-1,5-lactone + H2O => 6-Phospho-D-gluconate + H+ | cytosol | 3.1.1.31 | WP_092284865.1 | -
6-phosphogluconate dehydratase | 6-Phospho-D-gluconate => 2-Dehydro-3-deoxy-D-gluconate 6-phosphate + H2O | cytosol | 4.2.1.12 | WP_092284867.1 | -
2-dehydro-3-deoxy-phosphogluconate aldolase | 2-Dehydro-3-deoxy-D-gluconate 6-phosphate => Glyceraldehyde 3-phosphate + Pyruvate | cytosol | 4.1.2.55 | WP_092284863.1 | -
Transaldolase | Glyceraldehyde 3-phosphate + Sedoheptulose 7-phosphate <=> D-Erythrose 4-phosphate + D-Fructose 6-phosphate | cytosol | 2.2.1.2 | WP_092284237.1 | -
Transketolase | D-Erythrose 4-phosphate + D-Xylulose 5-phosphate <=> D-Fructose 6-phosphate + Glyceraldehyde 3-phosphate | cytosol | 2.2.1.1 | WP_092286019.1 | -
Transketolase | Alpha-D-Ribose 5-phosphate + D-Xylulose 5-phosphate <=> Glyceraldehyde 3-phosphate + Sedoheptulose 7-phosphate | cytosol | 2.2.1.1 | WP_092286019.1 | -
Glucose 6 phosphate isomerase | D-Glucose 6-phosphate <=> Beta D glucose 6 phosphate | cytosol | 5.3.1.9 | WP_092283010.1 | -
Beta-D-Glucose-6-phosphate NADP+ 1-oxoreductase | Nicotinamide adenine dinucleotide phosphate + Beta D glucose 6 phosphate => 6-phospho-D-glucono-1,5-lactone + H+ + Nicotinamide adenine dinucleotide phosphate - reduced | cytosol | 1.1.1.49 | WP_092288476.1 | -
Ribose-5-phosphate isomerase | Alpha-D-Ribose 5-phosphate <=> D-Ribulose 5-phosphate | cytosol | 5.3.1.6 | WP_092285926.1 | -
Ribulose 5-phosphate 3-epimerase | D-Ribulose 5-phosphate <=> D-Xylulose 5-phosphate | cytosol | 5.1.3.1 | WP_092286080.1 | -

Genes: WP_092284863.1, WP_092284867.1, WP_092288476.1, WP_092283010.1, WP_092284865.1, WP_092286080.1, WP_092285926.1, WP_092284237.1, WP_092286019.1

Subsystem: Pentose phosphate pathway